NADH repair

Organism: Dokdonia sp. MED134
Source: GCF_000152925Cyc (gene list; steps from MetaCyc) (computationally predicted pathway/genome database)

Identifier: PWY-6938
Pathway class: Generation of Precursor Metabolites and Energy
Expected taxonomic range: Eukaryota
Key reactions: ATP-dependent NADH-hydrate dehydratase
References: PMID 3061454, 21994945, 9851831, 13174589, 239637

Summary (from the reference record of this pathway):
Studies in the 1950's have shown that glyceraldehyde 3-phosphate dehydrogenase slowly catalyzes the formation of a hydrated form of NADH, called NADHX, from NADH [PMID 13174589]. The equilibrium of this hydration reaction is in favor (100/1) of the hydrated form [PMID 3061454], making the reaction virtually irreversible. In addition, NADHX can be formed spontaneously from NADH under slightly acidic conditions.

NADHX and NADPHX are inhibitors of several dehydrogenases [PMID 9851831] and it is thus important to eliminate them. This is achieved by the enzyme ATP-dependent NAD(P)H-hydrate dehydratase which has been originally described from yeast [Meinhart56]. Upon identification of the yeast enzyme it was found that homologs are found in the overwhelming majority of eukaryotes and prokaryotes. The human and yeast enzymes also accept (S)-NADPHX, with higher maximal activity [PMID 21994945].

Since both (R)-NADHX and (S)-NADHX are formed, but ATP-dependent NAD(P)H-hydrate dehydratase can only accept the S-form, the R form needs to be epimerized to the S-form before it can converted back to NADH. This is achieved by the enzyme NADHX epimerase [PMID 21994945].

While the two enzymes are encoded by two different genes in yeast and humans, in Escherichia coli a single bifunctional protein (encoded by the YjeF gene) is responsible for catalyzing both reactions. However, that protein differs from the eukaryotic proteins by using ADP rather than ATP to drive the dehydration reaction [PMID 21994945].

Steps:
1. NADH + H2O => (R)-NADHX (RXN-12754; spontaneous)
2. (R)-NADHX => (S)-NADHX (EC 5.1.99.6; RXN-12752)
3. NADH + H2O => (S)-NADHX (RXN-12753; spontaneous)
4. ATP + (S)-NADHX => H+ + phosphate + NADH + ADP (EC 4.2.1.93; 4.2.1.93-RXN)
   follows step 2

Genes (1): MED134_RS03020
